Acetaminophen in analgesia and antipyresis
Gallus gallus pathway, WikiPathways WP5444
This pathway was inferred from Homo sapiens pathway WP5444.gpml (WP5444_r140853) with a 100.0% conversion rate.
Classified as: neuron; GABAergic neuron; serotonergic neuron; paracetamol drug pathway; drug pathway; paracetamol response pathway

Plausible mechanisms of action for the pain-relieving and fever-reducing effects of acetaminophen, also known as paracetemol, Tylenol, or panadol.  This is based on Figure 2 of https://doi.org/10.1111/1440-1681.13392.

Interactions (the order is not curated; it follows the arrows of the diagram):
1. Acetaminophen -> (1,4-benzoquinone, NAPQI)
2. Acetaminophen -> FAAH
3. Acetaminophen -| PTGS1
4. Acetaminophen -| PTGS2 (dashed line)
5. FAAH -> AM404
6. AM404 stimulates (TRPV1, CACNA1H)
7. AM404 -| Endocannabinoid reuptake
8. AM404 stimulates CB1
9. (TRPV1, CACNA1H) -> Analgesia
10. PTGS1 -> Antipyresis
11. PTGS2 -> Antipyresis
12. PTGS2 -> Endocannabinoid degradation
13. Endocannabinoid degradation -> Endocannabinoid concentration (anandimade and 2-AG)
14. Endocannabinoid concentration (anandimade and 2-AG) -> CB1
15. 1,4-benzoquinone -> KCNQ2
16. 1,4-benzoquinone -> KCNQ3
17. 1,4-benzoquinone -> TRPA1
18. KCNQ2 -> Hyperpolarization
19. Hyperpolarization -| Blood pressure (dashed line)
20. Hyperpolarization -> Anticonvulsant effect (dashed line)
21. Hyperpolarization -> Analgesia
22. KCNQ3 -> Hyperpolarization
23. TRPA1 -> Analgesia
24. TRPA1 -> Antipyresis

Genes and proteins (9): HTR1A, PTGS1, PTGS2, FAAH, TRPV1, CACNA1H, TRPA1, KCNQ2, KCNQ3

Metabolites: GABA, Acetaminophen, AM404, CB1, 1,4-benzoquinone, NAPQI

Diagram labels: Legend; Increase; Decrease; Liver; Rostral ventromedial medulla (RVM); Periaqueductal gray (PAG); Spinal cord; Descending serotonergic fibers; GABAergic neuron; Serotonergic neuron; Central nervous system (CNS); Peripheral nervous system (PNS)
Notes on components:
- HTR1A: "HT-5" per main source; specified as "5-HT1A" (officially HTR1A) in PMID 15777873 cited in main source.
- PTGS1: "COX1" per source
- 1,4-benzoquinone: "p-BQ, benzoquinone" per source (DOI: 10.1111/1440-1681.13392)
- PTGS2: "COX2" per source
- CACNA1H: "T-type cav 3.2" per source (DOI: 10.1111/1440-1681.13392)
- KCNQ2: "Kv7.2" per source (DOI: 10.1111/1440-1681.13392)
- KCNQ3: "Kv7.3" per source (DOI: 10.1111/1440-1681.13392)
- NAPQI: "p-BQ, benzoquinone" per source (DOI: 10.1111/1440-1681.13392)
Literature for components:
- HTR1A: PMID 15777873
References:
- Bonnefont J et al. (2005) Spinal 5-HT1A receptors differentially influence nociceptive processing according to the nature of the noxious stimulus in rats: effect of WAY-100635 on the antinociceptive activities of paracetamol, venlafaxine and 5-HT. Pain. PMID 15777873
- Przybyla GW et al. (2021) Paracetamol - An old drug with new mechanisms of action. .